Tricarboxylic acid cycle in Anaerobacillus isosaccharinicus

Class: Carbohydrate metabolism. Proteins placed by automatic annotation (unreviewed entries).

Sub-pathway: (S)-malate from fumarate
Step 1 of 1: fumarate hydratase (EC 4.2.1.2). Genes: fumC (AWH56_024170, A0A7S7RBC3)
  (S)-malate = fumarate + H2O [RHEA:12460]

Sub-pathway: isocitrate from oxaloacetate
Step 1 of 2: citrate synthase (unknown stereospecificity) (EC 2.3.3.16); citrate (Si)-synthase (EC 2.3.3.1). Genes: citZ (AWH56_014300, A0A1S2LW93)
  oxaloacetate + acetyl-CoA + H2O = citrate + CoA + H(+) [RHEA:16845]
Step 2 of 2: aconitate hydratase (EC 4.2.1.3); 2-methylisocitrate dehydratase (EC 4.2.1.99). Genes: acnA (AWH56_019015, A0A7S7L5K7)
  citrate = D-threo-isocitrate [RHEA:10336]
  (2S,3R)-3-hydroxybutane-1,2,3-tricarboxylate = 2-methyl-cis-aconitate + H2O [RHEA:17941]

Sub-pathway: succinate from succinyl-CoA (ligase route)
Step 1 of 1: succinate--CoA ligase (ADP-forming) (EC 6.2.1.5); succinate--CoA ligase (GDP-forming) (EC 6.2.1.4). Genes: sucC (AWH56_017230, A0A1S2L6V9), sucD (AWH56_017235, A0A1S2L743)
  succinate + ATP + CoA = succinyl-CoA + ADP + phosphate [RHEA:17661]
  GTP + succinate + CoA = succinyl-CoA + GDP + phosphate [RHEA:22120]
